UMP biosynthesis via salvage pathway in Absidia glauca

Class: Pyrimidine metabolism. Proteins placed by automatic annotation (unreviewed entries).

Sub-pathway: UMP from uridine
Step 1 of 1: uridine/cytidine kinase (EC 2.7.1.48). Genes: ABSGL_08912.1 scaffold 10588 (A0A168PW86)
  uridine + ATP = UMP + ADP + H(+) [RHEA:16825]
  cytidine + ATP = CMP + ADP + H(+) [RHEA:24674]

Not placed at a step:
Other members. Genes: ABSGL_01101.1 scaffold 1223 (A0A168KZP2)
